Organism: Methylorubrum salsuginis. Proteins placed by automatic annotation (unreviewed entries).

Member: ferredoxin:protochlorophyllide reductase (ATP-dependent) (EC 1.3.7.7). Genes: bchB (SAMN04488125_112105, A0A1I4GJW8), bchN (SAMN04488125_112104, A0A1I4GLF5), bchL (SAMN04488125_112107, A0A1I4GLM2)
  chlorophyllide a + oxidized 2[4Fe-4S]-[ferredoxin] + 2 ADP + 2 phosphate = protochlorophyllide a + reduced 2[4Fe-4S]-[ferredoxin] + 2 ATP + 2 H2O [RHEA:28202]
Member: magnesium-protoporphyrin IX monomethyl ester (oxidative) cyclase (EC 1.14.13.81). Genes: acsF (SAMN04488125_112114, A0A1I4GN47)
  Mg-protoporphyrin IX 13-monomethyl ester + 3 NADPH + 3 O2 + 2 H(+) = 3,8-divinyl protochlorophyllide a + 3 NADP(+) + 5 H2O [RHEA:33235]

Pathway: bacteriochlorophyll biosynthesis (light-independent) (porphyrin-containing compound metabolism) in Methylorubrum salsuginis.
